GPC4
Organism: Bos taurus

Receptors in cell-cell communication lists:
- LRRTM4: listed by ConnectomeDB2025; inferred from the human pair; PMID 23911103
- PTPRS: listed by ConnectomeDB2025; inferred from the human pair; PMID 29934346